Organism: Amborella trichopoda
Source: MapMan bin assignment (PLAZA 5.0)

Genes assigned to this bin (1):
- ATR0618G001

MapMan bin: RNA processing > ribonuclease activities > RNA-dependent RNase P complex > component RPP29/POP4
Identifier: 16.6.3.4
Parent bin: RNA processing > ribonuclease activities > RNA-dependent RNase P complex
